Gut microbiome atlas model msp_0281: Folate biosynthesis
Organism: Catenibacterium sp. CAG:290 (metagenomic species pangenome msp_0281)
8 reactions.
The model file names no subsystems; reactions are grouped by the subsystem or pathway that their identifiers have in BiGG, VMH, KEGG or MetaCyc, so a group may be only a fragment of its pathway.

1. GTP 7,8-8,9-dihydrolase, EC 3.5.4.16
   H2O + GTP => Formamidopyrimidine nucleoside triphosphate  (cytosol)

2. Formamidopyrimidine nucleoside triphosphate 7,8-8,9-dihydrolase, EC 3.5.4.16
   H2O + Formamidopyrimidine nucleoside triphosphate <=> Formate + H+ + 2,5-Diaminopyrimidine nucleoside triphosphate  (cytosol)

3. GTP 7,8-8,9-dihydrolase, EC 3.5.4.16, 6.-.-.-
   2,5-Diaminopyrimidine nucleoside triphosphate <=> 2,5-Diamino-6-(5'-triphosphoryl-3',4'-trihydroxy-2'-oxopentyl)- amino-4-oxopyrimidine  (cytosol)

4. 2-Amino-4-hydroxy-6-(erythro-1,2,3-trihydroxypropyl), EC 3.5.4.16
   2,5-Diamino-6-(5'-triphosphoryl-3',4'-trihydroxy-2'-oxopentyl)- amino-4-oxopyrimidine => H2O + 7,8-Dihydroneopterin 3'-triphosphate  (cytosol)

5. Tetrahydrofolate:L-glutamate gamma-ligase (ADP-forming), EC 6.3.2.17
   ATP + L-Glutamate + Tetrahydrofolate => ADP + Phosphate + H+ + THF-L-glutamate  (cytosol)

6. 2-Amino-4-hydroxy-6-hydroxymethyl-7,8-dihydropteridine:4-, EC 2.5.1.15
   ABEE + 6-hydroxymethyl dihydropterin => H2O + Dihydropteroate  (cytosol)

7. 7,8-dihydropteroate:L-glutamate ligase (ADP-forming), EC 6.3.2.12, 6.3.2.17
   ATP + L-Glutamate + Dihydropteroate => ADP + Phosphate + H+ + Dihydrofolate  (cytosol)

8. 2-Amino-4-hydroxy-6-hydroxymethyl-7,8-dihydropteridine-, EC 2.5.1.15
   ABEE + 2-Amino-4-hydroxy-6-hydroxymethyl-7-8-dihydropteridinediphosphate => PPi + Dihydropteroate  (cytosol)